MapMan bin: Protein biosynthesis > ribosome biogenesis > small ribosomal subunit (SSU) > SSU processome > pre-40S ribosomal subunit nuclear assembly > assembly factor (Sof1)
Species: Utricularia gibba
Database: MapMan bin assignment (PLAZA 5.0)
Identifier: 17.1.3.2.1.7
Parent bin: Protein biosynthesis > ribosome biogenesis > small ribosomal subunit (SSU) > SSU processome > pre-40S ribosomal subunit nuclear assembly

Genes assigned to this bin (1):
- unitig_85.g27364
